Folate biosynthesis in unclassified Flavonifractor (metagenomic species pangenome msp_1323)
Subsystem of Gut microbiome atlas model msp_1323, a genome-scale metabolic model of unclassified Flavonifractor (metagenomic species pangenome msp_1323). It holds 8 reactions.
The model file names no subsystems; reactions are grouped by the subsystem or pathway that their identifiers have in BiGG, VMH, KEGG or MetaCyc, so a group may be only a fragment of its pathway.

reaction | equation | compartment | EC | gene rule | PMID
GTP 7,8-8,9-dihydrolase | H2O + GTP → Formamidopyrimidine nucleoside triphosphate | cytosol | 3.5.4.16 | - | -
Formamidopyrimidine nucleoside triphosphate 7,8-8,9-dihydrolase | H2O + Formamidopyrimidine nucleoside triphosphate ⇌ Formate + H+ + 2,5-Diaminopyrimidine nucleoside triphosphate | cytosol | 3.5.4.16 | - | -
GTP 7,8-8,9-dihydrolase | 2,5-Diaminopyrimidine nucleoside triphosphate ⇌ 2,5-Diamino-6-(5'-triphosphoryl-3',4'-trihydroxy-2'-oxopentyl)- amino-4-oxopyrimidine | cytosol | 3.5.4.16, 6.-.-.- | - | -
2-Amino-4-hydroxy-6-(erythro-1,2,3-trihydroxypropyl) | 2,5-Diamino-6-(5'-triphosphoryl-3',4'-trihydroxy-2'-oxopentyl)- amino-4-oxopyrimidine → H2O + 7,8-Dihydroneopterin 3'-triphosphate | cytosol | 3.5.4.16 | - | -
2-Amino-4-hydroxy-6-(erythro-1,2,3-trihydroxypropyl) | 3 H2O + 7,8-Dihydroneopterin 3'-triphosphate → 3 Phosphate + 3 H+ + Dihydroneopterin | cytosol | 3.1.3.1 | - | -
chorismate:L-glutamine aminotransferase | L-Glutamine + Chorismate → L-Glutamate + ADC | cytosol | 2.6.1.85 | - | -
2-Amino-4-hydroxy-6-hydroxymethyl-7,8-dihydropteridine:4- | ABEE + 6-hydroxymethyl dihydropterin → H2O + Dihydropteroate | cytosol | 2.5.1.15 | - | -
2-Amino-4-hydroxy-6-hydroxymethyl-7,8-dihydropteridine- | ABEE + 2-Amino-4-hydroxy-6-hydroxymethyl-7-8-dihydropteridinediphosphate → PPi + Dihydropteroate | cytosol | 2.5.1.15 | - | -